A KEGG organism pathway
Organism: Novosphingobium aromaticivorans (Prokaryotes > Bacteria > Alphaproteobacteria > Novosphingobium)
Derived from the reference map by orthology, which does not show that the pathway is active here.

## Reactions
  Succinate + Quinone => Fumarate + Hydroquinone. Quinone + Succinate <=> Hydroquinone + Fumarate (R02164, EC 1.3.5.1). Catalysed by succinate dehydrogenase flavoprotein subunit: Saro_1746; succinate dehydrogenase iron-sulfur subunit: Saro_2322; succinate dehydrogenase cytochrome b subunit: Saro_1744; succinate dehydrogenase membrane anchor subunit: Saro_1745.
  Ubiquinone + NADH + H+ => Ubiquinol + NAD+. Ubiquinone + NADH + H+ + 4 H+ <=> Ubiquinol + NAD+ + 4 H+ (R11945, EC 7.1.1.2). Catalysed by NADH-quinone oxidoreductase subunit A: Saro_2303; NADH-quinone oxidoreductase subunit B: Saro_2302; NADH-quinone oxidoreductase subunit C: Saro_2301; NADH-quinone oxidoreductase subunit D: Saro_2300; NADH-quinone oxidoreductase subunit E: Saro_2296; NADH-quinone oxidoreductase subunit F: Saro_2295; NADH-quinone oxidoreductase subunit G: Saro_2294; NADH-quinone oxidoreductase subunit H: Saro_2293; NADH-quinone oxidoreductase subunit I: Saro_2292; NADH-quinone oxidoreductase subunit J: Saro_2291; NADH-quinone oxidoreductase subunit K: Saro_2290; NADH-quinone oxidoreductase subunit L: Saro_2289; NADH-quinone oxidoreductase subunit M: Saro_2288; NADH-quinone oxidoreductase subunit N: Saro_2287.

## Other genes on the map
  Saro_0678: Ubiquinol-cytochrome c reductase, iron-sulfur subunit [K00411; EC 7.1.1.8]
  Saro_0677: cytochrome b/b6-like protein [K00412]
  Saro_0676: cytochrome c1 [K00413]
  Saro_0915: protoheme IX farnesyltransferase [K02257; EC 2.5.1.141]
  Saro_0918: cytochrome c oxidase, subunit III [K02276; EC 7.1.1.9]
  Saro_0914: Cytochrome-c oxidase [K02274; EC 7.1.1.9]
  Saro_0913: Cytochrome-c oxidase [K02275; EC 7.1.1.9]
  Saro_0917: cytochrome c oxidase assembly protein CtaG/Cox11 [K02258]
  Saro_3288: cytochrome oxidase assembly [K02259; EC 1.17.99.9]
  Saro_2578: cytochrome c oxidase, cbb3-type, subunit I [K00404; EC 7.1.1.9]
  Saro_2577: cytochrome c oxidase, cbb3-type, subunit II [K00405]
  Saro_2576: Cbb3-type cytochrome oxidase component [K00407]
  Saro_2575: cytochrome c oxidase, cbb3-type, subunit III [K00406]
  Saro_1025: cytochrome bd quinol oxidase subunit 1 apoprotein [K00425; EC 7.1.1.7]
  Saro_1026: cytochrome bd quinol oxidase subunit 2 apoprotein [K00426; EC 7.1.1.7]
  Saro_0468: cytochrome c, class I [K08738]
  Saro_0817: cytochrome c, class I [K08738]
  Saro_1723: cytochrome c, class I [K08738]
  Saro_0032: cytochrome c, class I [K08738]
  Saro_3480: cytochrome c, class I [K08738]
  Saro_3817: cytochrome c, class I [K08738]
  Saro_2400: ATP synthase F1 subcomplex alpha subunit [K02111; EC 7.1.2.2, 7.2.2.1]
  Saro_2402: ATP synthase F1 subcomplex beta subunit [K02112; EC 7.1.2.2, 7.2.2.1]
  Saro_2401: ATP synthase F1 subcomplex gamma subunit [K02115]
  Saro_2399: ATP synthase F1 subcomplex delta subunit [K02113]
  Saro_2403: ATP synthase F1 subcomplex epsilon subunit [K02114]
  Saro_1316: ATP synthase F0 subcomplex A subunit [K02108]
  Saro_1318: H+-transporting two-sector ATPase, B/B' subunit [K02109]
  Saro_1319: H+-transporting two-sector ATPase, B/B' subunit [K02109]
  Saro_1317: ATP synthase F0 subcomplex C subunit [K02110]
  Saro_0292: Inorganic diphosphatase [K01507; EC 3.6.1.1]

The pathway described above: Oxidative phosphorylation - Novosphingobium aromaticivorans
KEGG pathway nar00190
Class: Metabolism > Energy metabolism

## Modules complete in this genome
  Cytochrome c oxidase, cbb3-type (M00156)
  NADH:quinone oxidoreductase, prokaryotes (M00144)
  Succinate dehydrogenase, prokaryotes (M00149)
  Cytochrome bc1 complex respiratory unit (M00151)
  Cytochrome c oxidase, prokaryotes (M00155)
  F-type ATPase, prokaryotes and chloroplasts (M00157)
